MapMan bin: Carbohydrate metabolism > oxidative pentose phosphate pathway > non-oxidative phase > ribulose-phosphate 3-epimerase
Species: Saccharum spontaneum
Database: MapMan bin assignment (PLAZA 5.0)
Identifier: 3.9.2.2
Parent bin: Carbohydrate metabolism > oxidative pentose phosphate pathway > non-oxidative phase

Genes assigned to this bin (2):
- Sspon.02G0010900-1A
- Sspon.02G0010900-2B
